A KEGG organism pathway
Organism: Wolinella succinogenes (Prokaryotes > Bacteria > Campylobacterota > Wolinella)
Genes are placed on KEGG's reference pathway by orthology. The organism may not use every step.

## Reactions
- (Z)-But-2-ene-1,2,3-tricarboxylate <=> (2S,3R)-3-Hydroxybutane-1,2,3-tricarboxylate. (2S,3R)-3-Hydroxybutane-1,2,3-tricarboxylate <=> (Z)-But-2-ene-1,2,3-tricarboxylate + H2O (R04425, EC 4.2.1.99). Catalysed by aconitate hydratase 2 / 2-methylisocitrate dehydratase: ACNB (WS1187).
- Propanoyl-CoA <=> Propionyladenylate. Propionyladenylate + CoA <=> AMP + Propanoyl-CoA (R00926, EC 6.2.1.1). Catalysed by acetyl-CoA synthetase: ACS (WS0595).
- Propionyladenylate <=> Propanoate. ATP + Propanoate <=> Diphosphate + Propionyladenylate (R01354, EC 6.2.1.1). Catalysed by acetyl-CoA synthetase: ACS.
- Propanoyl-CoA => 2-Oxobutanoate. 2 Oxidized ferredoxin + 2-Oxobutanoate + CoA <=> 2 Reduced ferredoxin + Propanoyl-CoA + CO2 + 2 H+ (R01199, EC 1.2.7.1). Catalysed by pyruvate ferredoxin oxidoreductase alpha subunit: WS2130; pyruvate ferredoxin oxidoreductase beta subunit: WS2128; pyruvate ferredoxin oxidoreductase delta subunit: WS2131; pyruvate ferredoxin oxidoreductase gamma subunit: WS2132.
- Acetyl-CoA => Malonyl-CoA. ATP + Acetyl-CoA + HCO3- <=> ADP + Orthophosphate + Malonyl-CoA (R00742, EC 6.4.1.2). Catalysed by acetyl-CoA carboxylase, biotin carboxylase subunit: WS1074; acetyl-CoA carboxylase carboxyl transferase subunit alpha: ACCA (WS0628); acetyl-CoA carboxylase carboxyl transferase subunit beta: ACCD (WS0157); acetyl-CoA carboxylase biotin carboxyl carrier protein: ACCB (WS1072).
- Succinate <=> Succinyl-CoA. ATP + Succinate + CoA <=> ADP + Orthophosphate + Succinyl-CoA (R00405, EC 6.2.1.5). Catalysed by succinyl-CoA synthetase alpha subunit: SUCD (WS1066); succinyl-CoA synthetase beta subunit: SUCC (WS1065).

## Compounds on the reference map, across all species
Acetyl-CoA; Oxaloacetate; Succinate; Thiamin diphosphate; Malonyl-CoA; Succinyl-CoA; beta-Alanine; Propanoyl-CoA; 2-Oxobutanoate; Glycerone phosphate; Propanoate; (S)-Lactate; 3-Oxopropanoate; (S)-Lactaldehyde; Propanal; Acrylic acid; Methylglyoxal; Propane-1,2-diol; (S)-Methylmalonyl-CoA; Propynoate; Lactoyl-CoA; Propenoyl-CoA; 3-Hydroxypropanoate; (R)-Methylmalonyl-CoA; Methylmalonate; 2-Methylcitrate; beta-Alanyl-CoA; Propanoyl phosphate; (Z)-But-2-ene-1,2,3-tricarboxylate; (2S,3R)-3-Hydroxybutane-1,2,3-tricarboxylate; Hydroxyacetone; 3-Hydroxypropionyl-CoA; Propane-1-ol; Propionyladenylate; 2-Hydroxybutanoic acid; 3-Oxopropionyl-CoA; (S)-Methylmalonate semialdehyde; Enzyme N6-(lipoyl)lysine; Enzyme N6-(dihydrolipoyl)lysine; 2-(alpha-Hydroxypropyl)thiamine diphosphate; Enzyme N6-(S-propyldihydrolipoyl)lysine; 2-Methyl-trans-aconitate

This pathway is Propanoate metabolism - Wolinella succinogenes.
KEGG pathway wsu00640
Class: Metabolism > Carbohydrate metabolism

## Related pathways
- Glycolysis / Gluconeogenesis; Citrate cycle (TCA cycle); Glycine, serine and threonine metabolism; Cysteine and methionine metabolism; Valine, leucine and isoleucine degradation; beta-Alanine metabolism; Pyruvate metabolism; C5-Branched dibasic acid metabolism; Pantothenate and CoA biosynthesis
